Regulon: OGLUM01G10620 targets
Species: Oryza glumaepatula
Database: PlantRegMap
Method: promoter scan with the factor's binding motif, no further support

Genes with the motif in their promoter (631):
OGLUM04G25040, OGLUM04G09630, OGLUM04G17190, EPlOGLuG00000001190, OGLUM01G09630, OGLUM02G12430, OGLUM10G11340, OGLUM11G13990, OGLUM03G41490, OGLUM03G17530, OGLUM04G15800, OGLUM01G29280, OGLUM07G02550, OGLUM04G28120, OGLUM12G21030, OGLUM02G04370, OGLUM01G38230, OGLUM11G16280, OGLUM05G21040, OGLUM09G14510, OGLUM07G06520, OGLUM06G26890, OGLUM08G05340, OGLUM07G16280, OGLUM12G07210,
OGLUM10G18170, OGLUM12G04160, OGLUM10G19580, OGLUM05G17730, OGLUM06G12600, OGLUM02G28690, OGLUM07G08790, OGLUM03G16340, OGLUM03G30950, OGLUM05G14210, OGLUM01G48590, OGLUM02G21250, OGLUM12G09270, OGLUM01G16870, OGLUM09G09570, OGLUM01G15410, OGLUM02G25490, OGLUM05G04480, OGLUM05G00690, OGLUM11G14620, OGLUM02G09570, OGLUM07G08820, OGLUM06G26900, OGLUM03G17130, OGLUM09G05320,
OGLUM02G27770, OGLUM10G18650, OGLUM02G24740, OGLUM11G22240, EPlOGLuG00000003204, EPlOGLuG00000003442, OGLUM02G23040, OGLUM02G17800, OGLUM02G23070, OGLUM01G32410, EPlOGLuG00000003472, EPlOGLuG00000002830, OGLUM10G17040, OGLUM02G07970, OGLUM10G08460, EPlOGLuG00000002154, OGLUM08G06130, OGLUM08G02820, OGLUM04G14830, OGLUM01G46530, OGLUM01G15060, OGLUM09G13170, OGLUM07G02330, OGLUM01G33280, OGLUM04G22060,
OGLUM05G06110, OGLUM07G26350, OGLUM12G08500, OGLUM11G14550, OGLUM01G38540, OGLUM07G19540, OGLUM04G19370, OGLUM02G05590, OGLUM12G13760, OGLUM04G09790, OGLUM01G03560, OGLUM01G21030, OGLUM03G24100, OGLUM02G23250, OGLUM03G09390, OGLUM07G19750, OGLUM08G05310, OGLUM07G08710, OGLUM02G25380, OGLUM07G27380, OGLUM08G13510, OGLUM08G16770, OGLUM07G23550, OGLUM05G25330, OGLUM06G27750,
OGLUM09G20640, OGLUM11G00150, OGLUM11G06480, OGLUM01G06080, OGLUM11G16800, OGLUM07G19030, OGLUM09G09600, OGLUM06G02300, OGLUM12G18670, OGLUM06G00060, OGLUM04G08490, OGLUM06G05250, OGLUM10G05240, OGLUM03G25690, OGLUM10G09950, OGLUM08G02320, OGLUM07G03740, EPlOGLuG00000002873, OGLUM02G03490, OGLUM08G22100, OGLUM06G25580, OGLUM05G28190, OGLUM03G07430, OGLUM11G20170, OGLUM01G05830,
OGLUM08G05940, OGLUM06G28390, OGLUM01G49220, OGLUM05G09930, OGLUM10G12610, OGLUM01G33110, OGLUM11G17530, OGLUM05G05030, OGLUM12G01740, OGLUM08G04600, OGLUM03G22000, OGLUM01G47610, OGLUM01G35180, OGLUM11G17500, EPlOGLuG00000001138, OGLUM07G21970, OGLUM11G03360, OGLUM06G26990, OGLUM10G17850, OGLUM02G35510, OGLUM07G23360, OGLUM05G24520, OGLUM07G23490, OGLUM05G14190, OGLUM03G39570,
OGLUM02G31160, OGLUM07G14870, OGLUM08G16760, OGLUM11G15520, OGLUM10G06310, OGLUM11G10740, OGLUM01G11460, OGLUM01G30960, OGLUM11G08790, OGLUM07G04690, OGLUM12G16180, OGLUM07G27220, OGLUM11G21640, OGLUM04G17940, OGLUM02G15090, EPlOGLuG00000002307, OGLUM05G12420, OGLUM01G03370, OGLUM11G10240, OGLUM05G01480, OGLUM11G18580, OGLUM02G21760, OGLUM09G18480, OGLUM01G46600, OGLUM04G17460,
OGLUM11G02350, OGLUM08G18760, OGLUM04G12440, OGLUM09G09820, EPlOGLuG00000002265, OGLUM05G09280, OGLUM05G26100, OGLUM04G08740, OGLUM05G29170, OGLUM03G26120, OGLUM12G08160, OGLUM03G27330, OGLUM04G26860, OGLUM06G09030, OGLUM11G13210, OGLUM11G04500, OGLUM10G17320, OGLUM06G23300, OGLUM06G15530, OGLUM12G09740, OGLUM11G22270, EPlOGLuG00000000964, OGLUM02G20960, OGLUM01G08250, OGLUM09G10750,
OGLUM03G03890, OGLUM01G49270, OGLUM06G07570, EPlOGLuG00000002320, OGLUM02G11230, OGLUM05G11140, OGLUM03G17140, OGLUM03G03820, OGLUM10G19790, OGLUM09G07740, OGLUM09G15510, OGLUM03G25850, OGLUM01G17890, OGLUM02G16590, OGLUM02G05830, OGLUM07G13780, OGLUM12G21720, OGLUM10G00220, OGLUM12G16030, OGLUM04G23470, OGLUM01G43960, OGLUM08G05180, OGLUM02G12690, OGLUM01G23690, OGLUM12G02880,
OGLUM03G36140, OGLUM02G06420, OGLUM02G08750, OGLUM07G02630, OGLUM03G14970, OGLUM08G03740, OGLUM05G02360, OGLUM09G18600, OGLUM05G17470, EPlOGLuG00000003367, OGLUM07G18310, OGLUM09G10660, OGLUM11G11370, OGLUM12G13020, OGLUM11G00110, OGLUM04G00290, OGLUM02G08690, OGLUM02G08650, EPlOGLuG00000002095, OGLUM05G00700, OGLUM12G14700, OGLUM06G25690, OGLUM03G26250, OGLUM07G07100, OGLUM07G21090,
OGLUM02G13900, EPlOGLuG00000000196, OGLUM10G00060, OGLUM06G00090, OGLUM03G38790, OGLUM06G23520, OGLUM06G20240, OGLUM11G19020, OGLUM03G12220, OGLUM11G20910, OGLUM03G06550, EPlOGLuG00000001013, OGLUM09G06060, OGLUM10G14100, OGLUM12G21110, OGLUM06G16450, OGLUM03G37720, OGLUM11G08000, OGLUM08G03530, OGLUM06G06450, OGLUM04G07430, OGLUM03G07700, OGLUM06G21290, OGLUM05G00110, OGLUM11G15620,
OGLUM12G01820, OGLUM10G08000, OGLUM06G24400, OGLUM08G22640, OGLUM11G14360, EPlOGLuG00000001615, OGLUM04G12130, OGLUM01G21090, OGLUM10G01470, OGLUM07G07270, OGLUM08G20960, EPlOGLuG00000000586, OGLUM05G06690, OGLUM10G08950, OGLUM11G14370, OGLUM07G22440, OGLUM01G37860, OGLUM06G11640, OGLUM04G01220, OGLUM01G26120, OGLUM01G00670, OGLUM01G22080, OGLUM01G06260, OGLUM06G05320, OGLUM06G21820,
OGLUM02G00140, OGLUM01G47130, OGLUM04G23280, OGLUM05G15960, OGLUM01G39030, OGLUM06G05360, OGLUM02G13690, OGLUM01G15990, OGLUM06G24480, OGLUM06G28200, EPlOGLuG00000003412, OGLUM02G03210, OGLUM12G18910, OGLUM08G08750, OGLUM04G02110, OGLUM02G19200, OGLUM06G16900, EPlOGLuG00000001446, OGLUM11G11280, OGLUM02G34590, OGLUM02G11660, OGLUM04G06290, OGLUM07G04530, OGLUM01G40910, OGLUM01G46650,
OGLUM08G08570, OGLUM06G13230, OGLUM05G15010, EPlOGLuG00000002909, OGLUM01G48620, OGLUM10G18340, OGLUM03G06720, EPlOGLuG00000000996, OGLUM03G28100, OGLUM01G18480, OGLUM07G23040, OGLUM01G14930, EPlOGLuG00000001334, EPlOGLuG00000000415, OGLUM02G27200, OGLUM08G14540, OGLUM11G09030, OGLUM05G14890, OGLUM07G18340, OGLUM01G06900, OGLUM10G19240, OGLUM04G02330, OGLUM09G12320, OGLUM05G15180, OGLUM02G39270,
OGLUM05G14770, OGLUM10G17910, OGLUM05G01490, OGLUM05G26760, OGLUM02G19780, OGLUM02G12060, OGLUM03G00640, OGLUM02G07840, OGLUM08G22080, OGLUM12G19220, OGLUM11G22860, OGLUM03G32190, OGLUM01G28130, OGLUM12G15550, OGLUM03G30250, OGLUM10G09300, OGLUM05G07560, OGLUM04G24690, EPlOGLuG00000003569, OGLUM10G16790, OGLUM05G02860, OGLUM08G03660, OGLUM08G10070, OGLUM01G46900, OGLUM06G22950,
EPlOGLuG00000000527, OGLUM03G26660, OGLUM11G18100, OGLUM03G18250, OGLUM10G11880, OGLUM05G18780, OGLUM03G12490, OGLUM08G22310, OGLUM01G24160, EPlOGLuG00000003407, OGLUM10G18050, OGLUM01G23500, OGLUM08G00100, OGLUM01G46080, OGLUM06G29650, OGLUM12G09890, OGLUM04G04470, OGLUM01G11040, OGLUM11G11740, OGLUM01G28760, OGLUM03G18860, OGLUM11G12370, OGLUM01G28160, OGLUM09G03430, OGLUM02G31220,
OGLUM06G25330, OGLUM02G01570, OGLUM08G05660, OGLUM12G04800, OGLUM03G07690, OGLUM07G11190, OGLUM05G29020, OGLUM08G00520, OGLUM03G03750, OGLUM03G21490, OGLUM02G09600, OGLUM11G17790, OGLUM09G09610, OGLUM03G40340, OGLUM03G34520, OGLUM01G49720, OGLUM07G19270, OGLUM05G02790, OGLUM03G32380, OGLUM02G35650, OGLUM05G16280, OGLUM02G03220, OGLUM04G25380, OGLUM05G23920, OGLUM03G27210,
EPlOGLuG00000001874, OGLUM05G11870, OGLUM02G17390, OGLUM09G07580, OGLUM12G04140, OGLUM01G21590, OGLUM04G02150, OGLUM07G00570, EPlOGLuG00000003340, OGLUM08G08550, OGLUM08G01130, OGLUM01G21200, OGLUM01G13180, OGLUM02G26000, OGLUM03G07860, OGLUM02G08520, OGLUM02G21040, OGLUM08G25090, OGLUM12G18720, OGLUM11G19330, OGLUM05G01800, OGLUM06G14400, OGLUM05G09940, OGLUM12G08490, OGLUM10G12700,
OGLUM10G17490, OGLUM12G17460, OGLUM06G23000, OGLUM06G02640, OGLUM02G20680, OGLUM11G02110, OGLUM01G17560, OGLUM05G15000, OGLUM02G23890, OGLUM04G03730, OGLUM06G13550, OGLUM03G19780, OGLUM12G05970, OGLUM08G03870, EPlOGLuG00000003298, OGLUM01G31340, OGLUM01G08210, OGLUM01G03830, EPlOGLuG00000002036, OGLUM10G10840, OGLUM12G20480, OGLUM12G18020, OGLUM07G23990, OGLUM01G36600, OGLUM03G39870,
OGLUM03G32620, OGLUM01G22630, OGLUM11G04110, OGLUM06G17400, OGLUM05G12100, OGLUM02G16820, OGLUM01G15040, OGLUM09G20320, OGLUM08G24000, OGLUM01G48960, OGLUM02G13270, OGLUM05G00810, OGLUM01G24830, OGLUM11G17010, OGLUM12G11610, OGLUM09G04890, OGLUM11G02840, OGLUM12G00160, OGLUM09G00440, OGLUM06G18750, OGLUM09G07860, EPlOGLuG00000003451, OGLUM09G16480, OGLUM01G38800, OGLUM06G20100,
OGLUM08G07140, OGLUM08G11020, OGLUM06G03360, OGLUM07G02500, OGLUM08G24900, OGLUM04G01820, OGLUM05G17180, OGLUM05G11500, OGLUM01G14030, OGLUM09G08920, OGLUM03G33850, OGLUM08G06270, OGLUM04G00190, EPlOGLuG00000002676, OGLUM05G20390, OGLUM12G05450, OGLUM10G00800, OGLUM03G00200, EPlOGLuG00000000726, OGLUM01G03820, OGLUM02G22830, OGLUM09G20760, OGLUM07G18810, OGLUM05G15440, OGLUM08G21610,
OGLUM10G13280, OGLUM02G15940, OGLUM08G23170, OGLUM10G13370, OGLUM01G30920, OGLUM03G31710, OGLUM02G34260, OGLUM03G06770, OGLUM06G12000, OGLUM12G05520, OGLUM12G01220, OGLUM07G07390, OGLUM03G30010, OGLUM02G09410, OGLUM12G01300, OGLUM03G27950, OGLUM03G07810, OGLUM07G00070, EPlOGLuG00000002241, OGLUM01G48430, OGLUM04G02730, OGLUM02G17840, OGLUM02G26790, EPlOGLuG00000000039, OGLUM12G05460,
OGLUM11G09050, OGLUM01G15880, EPlOGLuG00000003055, OGLUM06G00960, EPlOGLuG00000000159, OGLUM01G34820, OGLUM06G02260, OGLUM10G00360, OGLUM04G24520, OGLUM05G01000, OGLUM10G09400, OGLUM01G38430, OGLUM01G09710, OGLUM06G13650, OGLUM11G17490, OGLUM12G05890, EPlOGLuG00000001473, OGLUM01G27240, OGLUM08G23430, OGLUM11G04350, OGLUM10G19550, OGLUM07G22090, OGLUM03G29350, EPlOGLuG00000002866, OGLUM04G02360,
OGLUM02G00370, OGLUM02G06780, OGLUM01G30200, OGLUM02G11040, OGLUM10G12620, OGLUM11G21870, OGLUM07G06010, OGLUM07G18380, OGLUM06G18470, OGLUM01G41940, OGLUM03G08530, OGLUM10G02350, OGLUM01G46750, OGLUM06G12540, OGLUM10G01170, OGLUM12G21380, OGLUM08G13330, OGLUM12G03710, EPlOGLuG00000003541, OGLUM04G12910, OGLUM03G25200, OGLUM05G05060, OGLUM02G28250, OGLUM12G06190, OGLUM06G26730,
OGLUM06G17140, OGLUM10G07320, OGLUM12G17860, OGLUM01G44520, OGLUM06G10670, OGLUM01G14490, OGLUM10G11330, OGLUM05G14720, OGLUM04G18090, OGLUM12G01390, OGLUM10G09920, OGLUM11G21560, OGLUM03G06340, OGLUM05G18220, OGLUM01G07240, OGLUM05G16720, OGLUM05G23700, OGLUM04G10590, OGLUM04G00600, OGLUM09G05090, OGLUM12G15070, OGLUM04G26850, OGLUM05G02640, OGLUM04G28130, OGLUM02G39050,
OGLUM02G17260, OGLUM08G06330, OGLUM06G11410, OGLUM01G13400, OGLUM08G05830, OGLUM09G16920
